Pathway: Cell cycle - Aphelocoma coerulescens (scrub jay)
KEGG pathway acoe04110
Organism: Aphelocoma coerulescens (scrub jay) (Eukaryotes > Animals > Birds > Passeriformes)
Genes are placed on KEGG's reference pathway by orthology. The organism may not use every step.
Only part of this genome's gene assignments is listed here.
Class: Cellular Processes > Cell growth and death

## Interactions and regulation (reference wiring, genes placed by orthology)
* GSK3B inhibits CCND1/CCND2/CCND3 by phosphorylation.
* The complex of RBL1 + E2F5/E2F4 + TFDP1/TFDP2 represses expression of MYC.
* MYC inhibits ZBTB17.
* ZBTB17 induces expression of CDKN2B.
* CDKN2B inhibits the complex of CDK4/CDK6 + CCND1/CCND2/CCND3.
* The complex of CDK4/CDK6 + CCND1/CCND2/CCND3 inhibits RBL1/RBL2 and RB1 by phosphorylation.
* RBL1/RBL2 dissociates from the complex of TFDP1/TFDP2 + E2F5/E2F4.
* RB1 dissociates from the complex of TFDP1/TFDP2 + E2F1/E2F2/E2F3.
* The complex of TFDP1/TFDP2 + E2F1/E2F2/E2F3 induces expression of CCNE2/CCNE1.
* SMAD2/SMAD3/138102840 [SMAD2] induces expression of CDKN2B and CDKN1A.
* SMAD2/SMAD3/138102840 [SMAD2] represses expression of MYC.
* CDKN1A inhibits the complex of CDK4/CDK6 + CCND1/CCND2/CCND3, the complex of CDK2 + CCNE2/CCNE1 and the complex of CDK2 + CCNA1/CCNA2.
* The complex of CDK2 + CCNE2/CCNE1 inhibits CDKN1B/CDKN1C and RB1 by phosphorylation.
* CDKN1B/CDKN1C binds the complex of CDK4/CDK6 + CCND1/CCND2/CCND3.
* CDKN1B/CDKN1C inhibits the complex of CDK2 + CCNA1/CCNA2.
* The complex of CDK2 + CCNA1/CCNA2 inhibits CDC6, RB1, E2F1/E2F2/E2F3 and FZR1 by phosphorylation.
* TGFB2/TGFB3 indirectly activates SMAD2/SMAD3/138102840 [SMAD2].
* The complex of SKP1/CUL1/RBX1 + SKP2 inhibits CDKN1B/CDKN1C and CDKN1A by ubiquitination.
* MDM2 inhibits RB1 and TP53.
* TP53 induces expression of CDKN1A, GADD45B/GADD45G/GADD45A and SFN.
* GADD45B/GADD45G/GADD45A activates PCNA.
* GADD45B/GADD45G/GADD45A inhibits CCNB2/CCNB3.
* PCNA inhibits the complex of CDK4/CDK6 + CCND1/CCND2/CCND3.
* SFN inhibits CCNB2/CCNB3.
* EP300/CREBBP activates TP53.
* PRKDC activates TP53 by phosphorylation.
* ATM/ATR activates TP53 and CHEK1/CHEK2 by phosphorylation.
* CHEK1/CHEK2 activates TP53 by phosphorylation.
* CHEK1/CHEK2 inhibits CDC25A by phosphorylation.
* CDC25A activates CDK4/CDK6, CDK2 and CDK1 by dephosphorylation.
* TTK activates MAD1L1 by phosphorylation.
* MAD1L1 activates MAD2L1/MAD2L2.
* CDKN2C inhibits the complex of CDK4/CDK6 + CCND1/CCND2/CCND3.
* BUB1 binds BUB3.
* The complex of 138111228 [BUB1B] + MAD2L1/MAD2L2 + BUB3 inhibits ANAPC1 group (ANAPC1, ANAPC2, CDC27, ANAPC4, ANAPC5, CDC16, ANAPC7, CDC23, ANAPC10, ANAPC11, CDC26, ANAPC13, ANAPC15, ANAPC16).
* The complex of CDC20 + ANAPC1 group inhibits PTTG1 by ubiquitination.
* The complex of CDC20 + ANAPC1 group indirectly activates the complex of FZR1 + ANAPC1 group.
* PTTG1 inhibits ESPL1.
* ESPL1 inhibits the complex of SMC3 + STAG2/STAG1/138106318 [STAG1_2] + RAD21 + SMC1A/SMC1B.
* The complex of FZR1 + ANAPC1 group inhibits PLK1 by ubiquitination.
* The complex of CDK7 + CCNH activates CDK1 and CDK2 by phosphorylation.
* The complex of CDK1 + CCNA1/CCNA2 phosphorylates RB1.
* The complex of CDK1 + CCNB2/CCNB3 activates PLK1 by phosphorylation.
* The complex of SKP1/CUL1/RBX1 + SKP2 inhibits the complex of CDK2 + CCNE2/CCNE1 by ubiquitination.
* ABL1 binds RB1.
* HDAC2/HDAC1 binds RB1.
* WEE1/138104204 [WEE1] inhibits CDK1 by phosphorylation.
* The complex of FBXO5 + ANAPC1 group inhibits FZR1.
* CDC14B/CDC14A activates the complex of FZR1 + ANAPC1 group by dephosphorylation.
* TP53 represses expression of CDKN1A.
* CDKN1A indirectly inhibits FBXO5.

## Genes
* CDK1 (138112280): cyclin-dependent kinase 1 [K02087; EC 2.7.11.22, 2.7.11.23]
* CDK4 (138100094): cyclin-dependent kinase 4 [K02089; EC 2.7.11.22]
* CDK6 (138106353): cyclin-dependent kinase 6 [K02091; EC 2.7.11.22]
* BUB1 (138107518): checkpoint serine/threonine-protein kinase [K02178; EC 2.7.11.1]
* BUB3 (138112706): cell cycle arrest protein BUB3 [K02180]
* CDK7 (138103852): cyclin-dependent kinase 7 [K02202; EC 2.7.11.22, 2.7.11.23]
* CDK2 (138100954): cyclin-dependent kinase 2 [K02206; EC 2.7.11.22]
* MCM5 (138104719): DNA replication licensing factor MCM5 [K02209; EC 5.6.2.3]
* MCM7 (138101164): DNA replication licensing factor MCM7 [K02210; EC 5.6.2.3]
* MCM4 (138105085): DNA replication licensing factor MCM4 [K02212; EC 5.6.2.3]
* CDC6 (138099257): cell division control protein 6 [K02213]
* CDC7 (138113916): cell division control protein 7 [K02214; EC 2.7.11.1]
* CHEK1 (138098276): serine/threonine-protein kinase CHEK1 [K02216; EC 2.7.11.1]
* ESPL1 (138099905): separase [K02365; EC 3.4.22.49]
* MAD2L1 (138109343): mitotic spindle assembly checkpoint protein MAD2 [K02537]
* MCM2 (138117613): DNA replication licensing factor MCM2 [K02540; EC 5.6.2.3]
* MCM3 (138108742): DNA replication licensing factor MCM3 [K02541; EC 5.6.2.3]
* MCM6 (138113208): DNA replication licensing factor MCM6 [K02542; EC 5.6.2.3]
* ORC1 (138113820): origin recognition complex subunit 1 [K02603]
* ORC3 (138108473): origin recognition complex subunit 3 [K02605]
* ORC4 (138113231): origin recognition complex subunit 4 [K02606]
* ORC5 (138098144): origin recognition complex subunit 5 [K02607]
* ORC6 (138116964): origin recognition complex subunit 6 [K02608]
* GSK3B (138113149): glycogen synthase kinase 3 beta [K03083; EC 2.7.11.26]
* SKP1 (138117990): S-phase kinase-associated protein 1 [K03094]
* CUL1 (138106686): cullin 1 [K03347]
* ANAPC1 (138107513): anaphase-promoting complex subunit 1 [K03348]
* ANAPC2 (138119868): anaphase-promoting complex subunit 2 [K03349]
* CDC27 (138099491): anaphase-promoting complex subunit 3 [K03350]
* ANAPC4 (138109919): anaphase-promoting complex subunit 4 [K03351]
* ANAPC5 (138119331): anaphase-promoting complex subunit 5 [K03352]
* CDC16 (138105116): anaphase-promoting complex subunit 6 [K03353]
* ANAPC7 (138119017): anaphase-promoting complex subunit 7 [K03354]
* CDC23 (138118149): anaphase-promoting complex subunit 8 [K03355]
* ANAPC10 (138109467): anaphase-promoting complex subunit 10 [K03357]
* ANAPC11 (138120112): anaphase-promoting complex subunit 11 [K03358]
* CDC26 (138119660): anaphase-promoting complex subunit 12 [K03359]
* CDC20 (138114203): cell division cycle 20, cofactor of APC complex [K03363]
* FZR1 (138099662): cell division cycle 20-like protein 1, cofactor of APC complex [K03364]
* RBX1 (138104016): E3 ubiquitin-protein ligase RBX1 [K03868; EC 2.3.2.32]
* SKP2 (138103812): F-box and leucine-rich repeat protein 1 (S-phase kinase-associated protein 2) [K03875]
* MYC (138105466): Myc proto-oncogene protein [K04377]
* PPP2CB (138109289): serine/threonine-protein phosphatase 2A catalytic subunit [K04382; EC 3.1.3.16]
* PPP2CA (138117974): serine/threonine-protein phosphatase 2A catalytic subunit [K04382; EC 3.1.3.16]
* GADD45B (138099767): growth arrest and DNA-damage-inducible protein [K04402]
* GADD45G (138103718): growth arrest and DNA-damage-inducible protein [K04402]
* GADD45A (138114339): growth arrest and DNA-damage-inducible protein [K04402]
* TP53 (138100819): tumor protein p53 [K04451]
* EP300 (138104015): E1A/CREB-binding protein [K04498; EC 2.3.1.48]
* CREBBP (138118440): E1A/CREB-binding protein [K04498; EC 2.3.1.48]
* 138102840: mothers against decapentaplegic homolog 2 [K04500]
* SMAD2 (138103057): mothers against decapentaplegic homolog 2 [K04500]
* CCND1 (138111153): G1/S-specific cyclin-D1 [K04503]
* RBL1 (138120952): retinoblastoma-like protein 1 [K04681]
* E2F5 (138105271): transcription factor E2F4/5 [K04682]
* E2F4 (138116862): transcription factor E2F4/5 [K04682]
* TFDP1 (138105066): transcription factor Dp-1 [K04683]
* CDKN2B (138103742): cyclin-dependent kinase inhibitor 2B [K04685]
* ATM (138109925): serine-protein kinase ATM [K04728; EC 2.7.11.1]
* PCNA (138121638): proliferating cell nuclear antigen [K04802]
* HDAC2 (138108376): histone deacetylase 1/2 [K06067; EC 3.5.1.98]
* HDAC1 (138121909): histone deacetylase 1/2 [K06067; EC 3.5.1.98]
* RB1 (138108265): retinoblastoma-associated protein [K06618]
* ABL1 (138119540): abelson tyrosine-protein kinase 1 [K06619; EC 2.7.10.2]
* E2F3 (138105776): transcription factor E2F3 [K06620]
* CDKN2C (138114198): cyclin-dependent kinase inhibitor 2C [K06622]
* CDKN1B (138104309): cyclin-dependent kinase inhibitor 1B [K06624]
* CDKN1A (138098781): cyclin-dependent kinase inhibitor 1A [K06625]
* CCNE2 (138105342): G1/S-specific cyclin-E1 [K06626]
* CCNE1 (138116956): G1/S-specific cyclin-E1 [K06626]
* CCNA1 (138108930): cyclin-A [K06627]
* CCNA2 (138109353): cyclin-A [K06627]
* CDC45 (138119180): cell division control protein 45 [K06628]
* DBF4B (138099204): protein DBF4 [K06629]
* DBF4 (138106326): protein DBF4 [K06629]
* YWHAE (138120717): 14-3-3 protein epsilon [K06630]
* PLK1 (138118684): polo-like kinase 1 [K06631; EC 2.7.11.21]
* 138104204: wee1-like protein kinase [K06632; EC 2.7.11.1]
* WEE1 (138111275): wee1-like protein kinase [K06632; EC 2.7.11.1]
* CCNH (138103684): cyclin H [K06634]
* PTTG1 (138118013): securin [K06635]
* SMC1A (138100304): structural maintenance of chromosome 1 [K06636]
* SMC1B (138104331): structural maintenance of chromosome 1 [K06636]
* 138111228: mitotic checkpoint serine/threonine-protein kinase BUB1 beta [K06637; EC 2.7.11.1]
* CDC14B (138103115): cell division cycle 14 [K06639; EC 3.1.3.16, 3.1.3.48]
* CDC14A (138113792): cell division cycle 14 [K06639; EC 3.1.3.16, 3.1.3.48]
* ATR (138114467): serine/threonine-protein kinase ATR [K06640; EC 2.7.11.1]
* CHEK2 (138119485): serine/threonine-protein kinase CHEK2 [K06641; EC 2.7.11.1]
* PRKDC (138105083): DNA-dependent protein kinase catalytic subunit [K06642; EC 2.7.11.1]
* MDM2 (138100926): E3 ubiquitin-protein ligase Mdm2 [K06643; EC 2.3.2.27]
* SFN (138121964): stratifin [K06644]
* CDC25A (138106110): M-phase inducer phosphatase 1 [K06645; EC 3.1.3.48]
* SMC3 (138112624): structural maintenance of chromosome 3 (chondroitin sulfate proteoglycan 6) [K06669]
* RAD21 (138105413): cohesin complex subunit SCC1 [K06670]
* 138106318: cohesin complex subunit SA-1/2 [K06671]
* STAG2 (138110443): cohesin complex subunit SA-1/2 [K06671]
* STAG1 (138114614): cohesin complex subunit SA-1/2 [K06671]
* 138102888: cohesin loading factor subunit SCC2 [K06672]
* NIPBL (138103697): cohesin loading factor subunit SCC2 [K06672]
* MAD1L1 (138118459): mitotic spindle assembly checkpoint protein MAD1 [K06679]
* TTK (138108503): serine/threonine-protein kinase TTK/MPS1 [K08866; EC 2.7.12.1]
* E2F2 (138098140): transcription factor E2F2 [K09389]
* TFDP2 (138114537): transcription factor Dp-2 [K09392]
* CDKN1C (138110758): cyclin-dependent kinase inhibitor 1C [K09993]
* CCND2 (138104231): G1/S-specific cyclin-D2 [K10151]
* CCND3 (138099039): G1/S-specific cyclin-D3 [K10152]
* FBXO5 (138108249): F-box protein 5 [K10292]
* ZBTB17 (138121503): zinc finger and BTB domain-containing protein 17 [K10500]
* CDT1 (138116901): chromatin licensing and DNA replication factor 1 [K10727]
* ATRX (138110583): transcriptional regulator ATRX [K10779]
* MAU2 (138099542): MAternally affected uncoordination [K11266]
* PDS5B (138109154): sister chromatid cohesion protein PDS5 [K11267]
* PDS5A (138109890): sister chromatid cohesion protein PDS5 [K11267]
* ESCO1 (138105032): N-acetyltransferase [K11268; EC 2.3.1.-]
* DDX11 (138104430): chromosome transmission fidelity protein 1 [K11273; EC 5.6.2.7]
* HDAC8 (138110659): histone deacetylase 8 [K11405; EC 3.5.1.98]
* NDC80 (138105020): kinetochore protein NDC80 [K11547]
* SGO1 (138105717): shugoshin-like 1 [K11580]
* PPP2R5D (138107684): serine/threonine-protein phosphatase 2A regulatory subunit B' [K11584]
* PPP2R5A (138107848): serine/threonine-protein phosphatase 2A regulatory subunit B' [K11584]
* PPP2R5C (138111851): serine/threonine-protein phosphatase 2A regulatory subunit B' [K11584]
* PPP2R5E (138111934): serine/threonine-protein phosphatase 2A regulatory subunit B' [K11584]
* ANAPC13 (138114577): anaphase-promoting complex subunit 13 [K12456]
* TGFB2 (138107814): transforming growth factor beta-2 [K13376]
* TGFB3 (138111709): transforming growth factor beta-3 [K13377]
* MAD2L2 (138121511): mitotic spindle assembly checkpoint protein MAD2B [K13728]
* YWHAZ (138105371): 14-3-3 protein beta/theta/zeta [K16197]
* YWHAQ (138108637): 14-3-3 protein beta/theta/zeta [K16197]
* YWHAB (138120904): 14-3-3 protein beta/theta/zeta [K16197]
* YWHAH (138119220): 14-3-3 protein gamma/eta [K16198]
* YWHAG (138120411): 14-3-3 protein gamma/eta [K16198]
* RBL2 (138117208): retinoblastoma-like protein 2 [K16332]
* E2F1 (138120846): transcription factor E2F1 [K17454]
* CCNB2 (138116611): G2/mitotic-specific cyclin-B2 [K21770]
* CCNB3 (138110655): G2/mitotic-specific cyclin-B3 [K21771]
* TRIP13 (138106743): pachytene checkpoint protein 2 [K22399]
* SMAD3 (138116697): mothers against decapentaplegic homolog 3 [K23605]
* WAPL (138112298): wings apart-like protein [K25163]
* ANAPC15 (138114286): anaphase-promoting complex subunit 15 [K25228]
* ANAPC16 (138112204): anaphase-promoting complex subunit 16 [K25229]
* MAD2L1BP (138108032): MAD2L1-binding protein [K26093]
* MTBP (138105429): Mdm2-binding protein [K26116]
* TICRR (138116280): Treslin [K26117]
